Vesicle trafficking > post-Golgi trafficking > clathrin coated vesicle (CCV) machinery > AP-4 vacuole cargo adaptor complex
Setaria viridis, MapMan bin assignment (PLAZA 5.0)

Identifier: 22.3.1.5
Parent bin: Vesicle trafficking > post-Golgi trafficking > clathrin coated vesicle (CCV) machinery
Child terms with annotated genes: Vesicle trafficking > post-Golgi trafficking > clathrin coated vesicle (CCV) machinery > AP-4 vacuole cargo adaptor complex > large subunit epsilon (AP4E) (1); Vesicle trafficking > post-Golgi trafficking > clathrin coated vesicle (CCV) machinery > AP-4 vacuole cargo adaptor complex > large subunit beta (AP4B) (1); Vesicle trafficking > post-Golgi trafficking > clathrin coated vesicle (CCV) machinery > AP-4 vacuole cargo adaptor complex > medium subunit mu (AP4M) (1); Vesicle trafficking > post-Golgi trafficking > clathrin coated vesicle (CCV) machinery > AP-4 vacuole cargo adaptor complex > small subunit sigma (AP4S) (1)

Vesicle trafficking > post-Golgi trafficking > clathrin coated vesicle (CCV) machinery > AP-4 vacuole cargo adaptor complex > large subunit epsilon (AP4E) (1):
- LOC117856884 (AP-4 complex subunit epsilon)

Vesicle trafficking > post-Golgi trafficking > clathrin coated vesicle (CCV) machinery > AP-4 vacuole cargo adaptor complex > large subunit beta (AP4B) (1):
- LOC117858435 (beta-adaptin-like protein A)

Vesicle trafficking > post-Golgi trafficking > clathrin coated vesicle (CCV) machinery > AP-4 vacuole cargo adaptor complex > medium subunit mu (AP4M) (1):
LOC117841955

Vesicle trafficking > post-Golgi trafficking > clathrin coated vesicle (CCV) machinery > AP-4 vacuole cargo adaptor complex > small subunit sigma (AP4S) (1):
- LOC117862009 (AP-4 complex subunit sigma)
